A KEGG organism pathway
Organism: Flavobacterium ammonificans (Prokaryotes > Bacteria > Bacteroidota > Flavobacterium)
Projected from a reference pathway through KEGG orthologs, so not all of it need apply to this organism.

[Genes]
* secY (SHINM13_10260): protein translocase subunit SecY [K03076]
* secE (SHINM13_00310): protein translocase subunit SecE [K03073]
* SHINM13_00940: hypothetical protein [K03075]
* secDF (SHINM13_20560): protein translocase subunit SecDF [K12257]
* yajC (SHINM13_13040): preprotein translocase subunit YajC [K03210]
* yidC (SHINM13_20240): membrane protein insertase YidC [K03217]
* secA (SHINM13_19760): protein translocase subunit SecA [K03070; EC 7.4.2.8]
* ffh (SHINM13_11230): signal recognition particle protein [K03106; EC 3.6.5.4]
* ftsY (SHINM13_19620): signal recognition particle receptor FtsY [K03110]
* SHINM13_01420: Sec-independent protein translocase [K03116]
* tatA (SHINM13_05690): Sec-independent protein translocase protein TatA [K03116]
* tatC (SHINM13_10910): Sec-independent protein translocase protein TatC [K03118]
* lepB (SHINM13_11510): signal peptidase I [K03100; EC 3.4.21.89]
* lspA (SHINM13_07210): lipoprotein signal peptidase [K03101; EC 3.4.23.36]

Name of this pathway: Protein export - Flavobacterium ammonificans
KEGG pathway fao03060
Class: Genetic Information Processing > Folding, sorting and degradation
